Aminobenzoate degradation - Verrucomicrobium sp. GAS474
KEGG pathway veg00627
Organism: Verrucomicrobium sp. GAS474 (Prokaryotes > Bacteria > Verrucomicrobiota > Verrucomicrobium)
Derived from the reference map by orthology, which does not show that the pathway is active here.
Class: Metabolism > Xenobiotics biodegradation and metabolism

## Reactions
* Benzoyl phosphate => Benzoate. Benzoyl phosphate + H2O <=> Benzoate + Orthophosphate (R01421, EC 3.6.1.7). Catalysed by acylphosphatase: SAMN05444156_0893.
* Phenol => 4-Hydroxybenzoate. 4-Hydroxybenzoate <=> Phenol + CO2 (R01238, EC 4.1.1.61). Catalysed by flavin prenyltransferase: SAMN05444156_3062.
